Oxidative phosphorylation - Humibacter ginsenosidimutans
KEGG pathway huw00190
Organism: Humibacter ginsenosidimutans (Prokaryotes > Bacteria > Actinomycetota > Humibacter)
The steps and any description are KEGG's general ones. This genome's genes are matched to them by orthology.
Only part of this genome's gene assignments is listed here.
Class: Metabolism > Energy metabolism

Reactions:
- Succinate + Quinone => Fumarate + Hydroquinone. Quinone + Succinate <=> Hydroquinone + Fumarate (R02164, EC 1.3.5.1). Catalysed by succinate dehydrogenase flavoprotein subunit: FPZ11_17960; succinate dehydrogenase iron-sulfur subunit: FPZ11_17955; succinate dehydrogenase cytochrome b subunit: sdhC (FPZ11_17970).
- Ubiquinone + NADH + H+ => Ubiquinol + NAD+. Ubiquinone + NADH + H+ + 4 H+ <=> Ubiquinol + NAD+ + 4 H+ (R11945, EC 7.1.1.2). Catalysed by NADH-quinone oxidoreductase subunit A: FPZ11_15175; NADH-quinone oxidoreductase subunit H: FPZ11_15165; NADH-quinone oxidoreductase subunit J: FPZ11_15160; NADH-quinone oxidoreductase subunit N: FPZ11_15140; NAD(P)H-quinone oxidoreductase subunit 4L: FPZ11_15155.

Other genes on the map:
- FPZ11_02405: cytochrome ubiquinol oxidase subunit I [K00425; EC 7.1.1.7]
- cydB (FPZ11_02400): cytochrome d ubiquinol oxidase subunit II [K00426; EC 7.1.1.7]
- FPZ11_08495: RNA degradosome polyphosphate kinase [K00937; EC 2.7.4.1]
- FPZ11_05725: inorganic diphosphatase [K01507; EC 3.6.1.1]
- FPZ11_10510: inorganic diphosphatase [K01507; EC 3.6.1.1]
- FPZ11_15225: inorganic diphosphatase [K01507; EC 3.6.1.1]
- atpB (FPZ11_18950): F-type H+-transporting ATPase subunit a [K02108]
- atpE (FPZ11_18955): F-type H+-transporting ATPase subunit c [K02110]
- FPZ11_18970: F0F1 ATP synthase subunit alpha [K02111; EC 7.1.2.2, 7.2.2.1]
- atpD (FPZ11_18980): F0F1 ATP synthase subunit beta [K02112; EC 7.1.2.2, 7.2.2.1]
- FPZ11_18975: F0F1 ATP synthase subunit gamma [K02115]
- FPZ11_02240: protoheme IX farnesyltransferase [K02257; EC 2.5.1.141]
- FPZ11_02235: hypothetical protein [K02259; EC 1.17.99.9]
- ctaD (FPZ11_01790): cytochrome c oxidase subunit I [K02274; EC 7.1.1.9]
- coxB (FPZ11_01785): cytochrome c oxidase subunit II [K02275; EC 7.1.1.9]
- FPZ11_01820: heme-copper oxidase subunit III [K02276; EC 7.1.1.9]
- FPZ11_06355: NAD(P)/FAD-dependent oxidoreductase [K03885; EC 1.6.5.9]
- FPZ11_01810: ubiquinol-cytochrome c reductase iron-sulfur subunit [K03890; EC 7.1.1.8]
- FPZ11_01805: ubiquinol-cytochrome c reductase cytochrome b subunit [K03891; EC 7.1.1.8]
- FPZ11_01795: cytochrome c oxidase subunit 4 [K27109; EC 7.1.1.9]

Modules complete in this genome:
- Succinate dehydrogenase, prokaryotes (M00149)
- Cytochrome c oxidase, prokaryotes (M00155)
- F-type ATPase, prokaryotes and chloroplasts (M00157)
